Pathway: Fatty acid biosynthesis - Desulforamulus ferrireducens
KEGG pathway dfg00061
Organism: Desulforamulus ferrireducens (Prokaryotes > Bacteria > Clostridia > Desulforamulus)
Derived from the reference map by orthology, which does not show that the pathway is active here.
Class: Metabolism > Lipid metabolism

[Fatty acid biosynthesis, elongation (module M00083, complete in this genome)]
(1) Acetyl-[acyl-carrier protein] + Malonyl-[acyl-carrier protein] => Acetoacetyl-[acp]. Acetyl-[acyl-carrier protein] + Malonyl-[acyl-carrier protein] <=> Acetoacetyl-[acp] + CO2 + Acyl-carrier protein (R04355, EC 2.3.1.179). Catalysed by 3-oxoacyl-[acyl-carrier-protein] synthase II: B0537_10350.
(2) Acetoacetyl-[acp] <=> (3R)-3-Hydroxybutanoyl-[acyl-carrier protein]. (3R)-3-Hydroxybutanoyl-[acyl-carrier protein] + NADP+ <=> Acetoacetyl-[acp] + NADPH + H+ (R04533, EC 1.1.1.100). Catalysed by 3-oxoacyl-[acyl-carrier protein] reductase: B0537_10360.
(3) (3R)-3-Hydroxybutanoyl-[acyl-carrier protein] <=> But-2-enoyl-[acyl-carrier protein]. (3R)-3-Hydroxybutanoyl-[acyl-carrier protein] <=> But-2-enoyl-[acyl-carrier protein] + H2O (R04428, EC 4.2.1.59). Catalysed by 3-hydroxyacyl-[acyl-carrier-protein] dehydratase: B0537_15405.
(4) But-2-enoyl-[acyl-carrier protein] <=> Butyryl-[acp]. Butyryl-[acp] + NAD+ <=> But-2-enoyl-[acyl-carrier protein] + NADH + H+ (R04429, EC 1.3.1.9). Catalysed by enoyl-[acyl-carrier protein] reductase II: B0537_10370.
(5) Butyryl-[acp] + Malonyl-[acyl-carrier protein] => 3-Oxohexanoyl-[acp]. Butyryl-[acp] + Malonyl-[acyl-carrier protein] <=> 3-Oxohexanoyl-[acp] + CO2 + Acyl-carrier protein (R04952, EC 2.3.1.179). Catalysed by 3-oxoacyl-[acyl-carrier-protein] synthase II: B0537_10350.
(6) 3-Oxohexanoyl-[acp] <=> (3R)-3-Hydroxyhexanoyl-[acyl-carrier protein]. (3R)-3-Hydroxyhexanoyl-[acyl-carrier protein] + NADP+ <=> 3-Oxohexanoyl-[acp] + NADPH + H+ (R04953, EC 1.1.1.100). Catalysed by 3-oxoacyl-[acyl-carrier protein] reductase: B0537_10360.
(7) (3R)-3-Hydroxyhexanoyl-[acyl-carrier protein] <=> trans-Hex-2-enoyl-[acp]. (3R)-3-Hydroxyhexanoyl-[acyl-carrier protein] <=> trans-Hex-2-enoyl-[acp] + H2O (R04954, EC 4.2.1.59). Catalysed by 3-hydroxyacyl-[acyl-carrier-protein] dehydratase: B0537_15405.
(8) trans-Hex-2-enoyl-[acp] <=> Hexanoyl-[acp]. Hexanoyl-[acp] + NAD+ <=> trans-Hex-2-enoyl-[acp] + NADH + H+ (R04955, EC 1.3.1.9). Catalysed by enoyl-[acyl-carrier protein] reductase II: B0537_10370.
(9) Hexanoyl-[acp] + Malonyl-[acyl-carrier protein] => 3-Oxooctanoyl-[acp]. Hexanoyl-[acp] + Malonyl-[acyl-carrier protein] <=> 3-Oxooctanoyl-[acp] + CO2 + Acyl-carrier protein (R04957, EC 2.3.1.179). Catalysed by 3-oxoacyl-[acyl-carrier-protein] synthase II: B0537_10350.
(10) 3-Oxooctanoyl-[acp] <=> (3R)-3-Hydroxyoctanoyl-[acyl-carrier protein]. (3R)-3-Hydroxyoctanoyl-[acyl-carrier protein] + NADP+ <=> 3-Oxooctanoyl-[acp] + NADPH + H+ (R04536, EC 1.1.1.100). Catalysed by 3-oxoacyl-[acyl-carrier protein] reductase: B0537_10360.
(11) (3R)-3-Hydroxyoctanoyl-[acyl-carrier protein] <=> trans-Oct-2-enoyl-[acp]. (3R)-3-Hydroxyoctanoyl-[acyl-carrier protein] <=> trans-Oct-2-enoyl-[acp] + H2O (R04537, EC 4.2.1.59). Catalysed by 3-hydroxyacyl-[acyl-carrier-protein] dehydratase: B0537_15405.
(12) trans-Oct-2-enoyl-[acp] <=> Octanoyl-[acp]. Octanoyl-[acp] + NAD+ <=> trans-Oct-2-enoyl-[acp] + NADH + H+ (R04958, EC 1.3.1.9). Catalysed by enoyl-[acyl-carrier protein] reductase II: B0537_10370.
(13) Octanoyl-[acp] + Malonyl-[acyl-carrier protein] => 3-Oxodecanoyl-[acp]. Octanoyl-[acp] + Malonyl-[acyl-carrier protein] <=> 3-Oxodecanoyl-[acp] + CO2 + Acyl-carrier protein (R04960, EC 2.3.1.179). Catalysed by 3-oxoacyl-[acyl-carrier-protein] synthase II: B0537_10350.
(14) 3-Oxodecanoyl-[acp] <=> (3R)-3-Hydroxydecanoyl-[acyl-carrier protein]. (3R)-3-Hydroxydecanoyl-[acyl-carrier protein] + NADP+ <=> 3-Oxodecanoyl-[acp] + NADPH (R04534, EC 1.1.1.100). Catalysed by 3-oxoacyl-[acyl-carrier protein] reductase: B0537_10360.
(15) (3R)-3-Hydroxydecanoyl-[acyl-carrier protein] <=> trans-Dec-2-enoyl-[acp]. (3R)-3-Hydroxydecanoyl-[acyl-carrier protein] <=> trans-Dec-2-enoyl-[acp] + H2O (R04535, EC 4.2.1.59). Catalysed by 3-hydroxyacyl-[acyl-carrier-protein] dehydratase: B0537_15405.
(16) trans-Dec-2-enoyl-[acp] <=> Decanoyl-[acp]. Decanoyl-[acp] + NAD+ <=> trans-Dec-2-enoyl-[acp] + NADH + H+ (R04961, EC 1.3.1.9). Catalysed by enoyl-[acyl-carrier protein] reductase II: B0537_10370.
(17) Decanoyl-[acp] + Malonyl-[acyl-carrier protein] => 3-Oxododecanoyl-[acp]. Decanoyl-[acp] + Malonyl-[acyl-carrier protein] <=> 3-Oxododecanoyl-[acp] + CO2 + Acyl-carrier protein (R04963, EC 2.3.1.179). Catalysed by 3-oxoacyl-[acyl-carrier-protein] synthase II: B0537_10350.
(18) 3-Oxododecanoyl-[acp] <=> (3R)-3-Hydroxydodecanoyl-[acyl-carrier protein]. (3R)-3-Hydroxydodecanoyl-[acyl-carrier protein] + NADP+ <=> 3-Oxododecanoyl-[acp] + NADPH + H+ (R04964, EC 1.1.1.100). Catalysed by 3-oxoacyl-[acyl-carrier protein] reductase: B0537_10360.
(19) (3R)-3-Hydroxydodecanoyl-[acyl-carrier protein] <=> trans-Dodec-2-enoyl-[acp]. (3R)-3-Hydroxydodecanoyl-[acyl-carrier protein] <=> trans-Dodec-2-enoyl-[acp] + H2O (R04965, EC 4.2.1.59). Catalysed by 3-hydroxyacyl-[acyl-carrier-protein] dehydratase: B0537_15405.
(20) trans-Dodec-2-enoyl-[acp] <=> Dodecanoyl-[acyl-carrier protein]. Dodecanoyl-[acyl-carrier protein] + NAD+ <=> trans-Dodec-2-enoyl-[acp] + NADH + H+ (R04724, EC 1.3.1.9). Catalysed by enoyl-[acyl-carrier protein] reductase II: B0537_10370.
(21) Dodecanoyl-[acyl-carrier protein] + Malonyl-[acyl-carrier protein] => 3-Oxotetradecanoyl-[acp]. Dodecanoyl-[acyl-carrier protein] + Malonyl-[acyl-carrier protein] <=> 3-Oxotetradecanoyl-[acp] + CO2 + Acyl-carrier protein (R04726, EC 2.3.1.179). Catalysed by 3-oxoacyl-[acyl-carrier-protein] synthase II: B0537_10350.
(22) 3-Oxotetradecanoyl-[acp] <=> (3R)-3-Hydroxytetradecanoyl-[acyl-carrier protein]. (3R)-3-Hydroxytetradecanoyl-[acyl-carrier protein] + NADP+ <=> 3-Oxotetradecanoyl-[acp] + NADPH + H+ (R04566, EC 1.1.1.100). Catalysed by 3-oxoacyl-[acyl-carrier protein] reductase: B0537_10360.
(23) (3R)-3-Hydroxytetradecanoyl-[acyl-carrier protein] <=> trans-Tetradec-2-enoyl-[acp]. (3R)-3-Hydroxytetradecanoyl-[acyl-carrier protein] <=> trans-Tetradec-2-enoyl-[acp] + H2O (R04568, EC 4.2.1.59). Catalysed by 3-hydroxyacyl-[acyl-carrier-protein] dehydratase: B0537_15405.
(24) trans-Tetradec-2-enoyl-[acp] <=> Tetradecanoyl-[acp]. Tetradecanoyl-[acp] + NAD+ <=> trans-Tetradec-2-enoyl-[acp] + NADH + H+ (R04966, EC 1.3.1.9). Catalysed by enoyl-[acyl-carrier protein] reductase II: B0537_10370.
(25) Tetradecanoyl-[acp] + Malonyl-[acyl-carrier protein] => 3-Oxohexadecanoyl-[acp]. Tetradecanoyl-[acp] + Malonyl-[acyl-carrier protein] <=> 3-Oxohexadecanoyl-[acp] + CO2 + Acyl-carrier protein (R04968, EC 2.3.1.179). Catalysed by 3-oxoacyl-[acyl-carrier-protein] synthase II: B0537_10350.
(26) 3-Oxohexadecanoyl-[acp] <=> (3R)-3-Hydroxypalmitoyl-[acyl-carrier protein]. (3R)-3-Hydroxypalmitoyl-[acyl-carrier protein] + NADP+ <=> 3-Oxohexadecanoyl-[acp] + NADPH + H+ (R04543, EC 1.1.1.100). Catalysed by 3-oxoacyl-[acyl-carrier protein] reductase: B0537_10360.
(27) (3R)-3-Hydroxypalmitoyl-[acyl-carrier protein] <=> trans-Hexadec-2-enoyl-[acp]. (3R)-3-Hydroxypalmitoyl-[acyl-carrier protein] <=> trans-Hexadec-2-enoyl-[acp] + H2O (R04544, EC 4.2.1.59). Catalysed by 3-hydroxyacyl-[acyl-carrier-protein] dehydratase: B0537_15405.
(28) trans-Hexadec-2-enoyl-[acp] <=> Hexadecanoyl-[acp]. Hexadecanoyl-[acp] + NAD+ <=> trans-Hexadec-2-enoyl-[acp] + NADH + H+ (R04969, EC 1.3.1.9). Catalysed by enoyl-[acyl-carrier protein] reductase II: B0537_10370.

[Fatty acid biosynthesis, initiation (module M00082, partly present)]
(1) Acetyl-CoA <=> Malonyl-CoA. ATP + Acetyl-CoA + HCO3- <=> ADP + Orthophosphate + Malonyl-CoA (R00742, EC 6.4.1.2). Catalysed by acetyl-CoA carboxylase, biotin carboxylase subunit: B0537_05015; acetyl-CoA carboxylase carboxyl transferase subunit alpha: B0537_12005; acetyl-CoA carboxylase carboxyl transferase subunit beta: B0537_12010.
(2) Malonyl-CoA => Malonyl-[acyl-carrier protein]. Malonyl-CoA + Acyl-carrier protein <=> CoA + Malonyl-[acyl-carrier protein] (R01626, EC 2.3.1.39). Catalysed by [acyl-carrier-protein] S-malonyltransferase: B0537_10365.
(3) From the substrate of step 1: Acetyl-CoA => Acetyl-[acyl-carrier protein]. Reaction R01624. No gene is listed for this step.
(4) Acetyl-[acyl-carrier protein] + Malonyl-[acyl-carrier protein] => Acetoacetyl-[acp]. Reaction R04355 (B0537_10350), as in step 1 of module M00083.
- Alternative to steps 3-4: Acetyl-CoA + Malonyl-[acyl-carrier protein] => Acetoacetyl-[acp]. Acetyl-CoA + Malonyl-[acyl-carrier protein] <=> Acetoacetyl-[acp] + CoA + CO2 (R10707, EC 2.3.1.180). Catalysed by 3-oxoacyl-[acyl-carrier-protein] synthase III: B0537_02580, B0537_02585, B0537_10375.

[Further reactions]
- Hexadecanoic acid => Palmitoyl-CoA. ATP + Hexadecanoic acid + CoA <=> AMP + Palmitoyl-CoA + Diphosphate (R01280, EC 6.2.1.3). Catalysed by long-chain-fatty-acid---CoA ligase: B0537_14840.
- Acyl-[acyl-carrier protein] + Malonyl-[acyl-carrier protein] => 3-Oxoacyl-[acyl-carrier protein]. Acyl-[acyl-carrier protein] + Malonyl-[acyl-carrier protein] <=> 3-Oxoacyl-[acyl-carrier protein] + CO2 + Acyl-carrier protein (R02768, EC 2.3.1.179). Catalysed by 3-oxoacyl-[acyl-carrier-protein] synthase II: B0537_10350.
- 3-Oxoacyl-[acyl-carrier protein] <=> (3R)-3-Hydroxyacyl-[acyl-carrier protein]. (3R)-3-Hydroxyacyl-[acyl-carrier protein] + NADP+ <=> 3-Oxoacyl-[acyl-carrier protein] + NADPH + H+ (R02767, EC 1.1.1.100). Catalysed by 3-oxoacyl-[acyl-carrier protein] reductase: B0537_10360.
- (3R)-3-Hydroxyacyl-[acyl-carrier protein] <=> trans-2,3-Dehydroacyl-[acyl-carrier protein]. (3R)-3-Hydroxyacyl-[acyl-carrier protein] <=> trans-2,3-Dehydroacyl-[acyl-carrier protein] + H2O (R10208, EC 4.2.1.59). Catalysed by 3-hydroxyacyl-[acyl-carrier-protein] dehydratase: B0537_15405.
- trans-2,3-Dehydroacyl-[acyl-carrier protein] <=> Acyl-[acyl-carrier protein]. Acyl-[acyl-carrier protein] + NAD+ <=> trans-2,3-Dehydroacyl-[acyl-carrier protein] + NADH + H+ (R01403, EC 1.3.1.9). Catalysed by enoyl-[acyl-carrier protein] reductase II: B0537_10370.
- Hexadecanoyl-[acp] + Malonyl-[acyl-carrier protein] => 3-Oxostearoyl-[acp]. Hexadecanoyl-[acp] + Malonyl-[acyl-carrier protein] <=> 3-Oxostearoyl-[acp] + Acyl-carrier protein + CO2 (R07762, EC 2.3.1.179). Catalysed by 3-oxoacyl-[acyl-carrier-protein] synthase II: B0537_10350.
- 3-Oxostearoyl-[acp] <=> (3R)-3-Hydroxyoctadecanoyl-[acyl-carrier protein]. 3-Oxostearoyl-[acp] + NADPH + H+ <=> (3R)-3-Hydroxyoctadecanoyl-[acyl-carrier protein] + NADP+ (R07763, EC 1.1.1.100). Catalysed by 3-oxoacyl-[acyl-carrier protein] reductase: B0537_10360.
- (3R)-3-Hydroxyoctadecanoyl-[acyl-carrier protein] <=> (2E)-Octadecenoyl-[acp]. (3R)-3-Hydroxyoctadecanoyl-[acyl-carrier protein] <=> (2E)-Octadecenoyl-[acp] + H2O (R07764, EC 2.3.1.-, 4.2.1.-). Catalysed by 3-hydroxyacyl-[acyl-carrier-protein] dehydratase: B0537_15405.
- (2E)-Octadecenoyl-[acp] <=> Octadecanoyl-[acyl-carrier protein]. (2E)-Octadecenoyl-[acp] + NADH + H+ <=> Octadecanoyl-[acyl-carrier protein] + NAD+ (R07765, EC 1.3.1.9). Catalysed by enoyl-[acyl-carrier protein] reductase II: B0537_10370.
- Long-chain fatty acid => Long-chain acyl-CoA. ATP + Long-chain fatty acid + CoA <=> AMP + Diphosphate + Long-chain acyl-CoA (R00390, EC 6.2.1.3). Catalysed by long-chain-fatty-acid---CoA ligase: B0537_14840.

[Other genes on the map]
- B0537_10355: acyl carrier protein [K02078]

[Modules complete in this genome]
- beta-Oxidation, acyl-CoA synthesis (M00086)
- Fatty acid biosynthesis, elongation (M00083)
